Aromatic Compounds Degradation, B Ketoadipate pathway in Nocardia arthritidis NBRC 100137
Subsystem of EMBL GEMs Nocardia arthritidis NBRC 100137, a genome-scale metabolic model of Nocardia arthritidis NBRC 100137. It holds 4 reactions and 2 genes.
The model file names no subsystems; reactions are grouped by the subsystem or pathway that their identifiers have in BiGG, VMH, KEGG or MetaCyc, so a group may be only a fragment of its pathway.

reaction | equation | compartment | EC | gene rule | PMID
3-oxoadipate enol-lactone hydrolase | H2O + 5-Oxo-4,5-dihydrofuran-2-acetate -> H+ + 3-Oxoadipate | cytosol | 3.1.1.24 | WP_063048333.1 or WP_063049169.1 | -
3-oxoadipate CoA-transferase | Succinyl-CoA + 3-Oxoadipate -> 3-Oxoadipyl-CoA + Succinate | cytosol | 2.8.3.6 | - | -
Protocatechuate 3 4 dioxygenase | O2 + 3,4-Dihydroxybenzoate -> 2 H+ + Cis,cis-Butadiene-1,2,4-tricarboxylate | cytosol | 1.13.11.3 | - | -
MUCCY kt | H+ + Cis,cis-Butadiene-1,2,4-tricarboxylate -> 4-Carboxymuconolactone | cytosol | 5.5.1.2 | - | -